EMBL GEMs Marinospirillum minutulum DSM 6287: Nucleotide Salvage Pathway
Organism: Marinospirillum minutulum DSM 6287
84 reactions and 49 genes.
The model file names no subsystems; reactions are grouped by the subsystem or pathway that their identifiers have in BiGG, VMH, KEGG or MetaCyc, so a group may be only a fragment of its pathway.

- AMP + ATP <-> 2 ADP in the cytosol. Adenylate kinase (EC 2.7.4.3), encoded by WP_027849294.1.
- AMP + GTP <-> ADP + GDP in the cytosol. Adentylate kinase (GTP) (EC 2.7.4.4), encoded by WP_027849294.1.
- ATP -> CAMP + Diphosphate in the cytosol. Adenylate cyclase (EC 4.6.1.1), encoded by WP_027848473.1 or (WP_027848473.1 and WP_027849557.1).
- CAMP + H2O -> AMP + H+ in the cytosol. 3',5'-cyclic-nucleotide phosphodiesterase (EC 3.1.4.53), encoded by WP_051168032.1 or WP_051168298.1.
- Adenine + 5-Phospho-alpha-D-ribose 1-diphosphate -> AMP + Diphosphate in the cytosol. Adenine phosphoribosyltransferase (EC 2.4.2.8), encoded by WP_036218132.1.
- 2 ATP + H+ -> P1,P4-Bis(5'-adenosyl) tetraphosphate + Diphosphate in the cytosol. Ap4A synthetase (EC 2.7.7), encoded by WP_027849221.1.
- P1,P4-Bis(5'-adenosyl) tetraphosphate + H2O -> 2 ADP + 2 H+ in the cytosol. Ap4A hydrolase (EC 3.6.1.41), encoded by WP_027849340.1 or WP_051168021.1.
- ATP + H+ + H2O -> ITP + Ammonium in the cytosol. ATP amine hydrolysis (spontaneous) (EC 3.5.4.18), spontaneous (no gene).
- AMP + ITP <-> ADP + IDP in the cytosol. Adentylate kinase (ITP), encoded by WP_027849294.1.
- H2O + ITP -> H+ + IDP + Phosphate in the cytosol. Nucleoside-triphosphatase (ITP) (EC 3.6.1.5), encoded by WP_027849396.1.
- H2O + ITP -> H+ + IMP + Diphosphate in the cytosol. Nucleoside triphosphate pyrophosphorylase (itp) (EC 3.6.1.8), encoded by WP_036218005.1.
- H2O + IMP -> Inosine + Phosphate in the cytosol. 5'-nucleotidase (IMP) (EC 3.1.3.5), encoded by WP_027847975.1.
- ATP + Inosine -> ADP + H+ + IMP in the cytosol. Insosine kinase (EC 2.7.1.73), no gene assigned.
- Cytosine + H+ + H2O -> Ammonium + Uracil in the cytosol. Cytosine deaminase (EC 3.5.4.1), encoded by WP_027848958.1.
- Deoxyuridine + Phosphate <-> 2-Deoxy-D-ribose 1-phosphate + Uracil in the cytosol. Deoxyuridine phosphorylase (EC 2.4.2.4), encoded by WP_051168175.1.
- Deoxyinosine + Phosphate <-> 2-Deoxy-D-ribose 1-phosphate + Hypoxanthine in the cytosol. Purine-nucleoside phosphorylase (Deoxyinosine) (EC 2.4.2.4), no gene assigned.
- Phosphate + Thymidine <-> 2-Deoxy-D-ribose 1-phosphate + Thymine in the cytosol. Thymidine phosphorylase (EC 2.4.2.4), encoded by WP_051168175.1.
- Hypoxanthine + 5-Phospho-alpha-D-ribose 1-diphosphate -> IMP + Diphosphate in the cytosol. Hypoxanthine phosphoribosyltransferase (Hypoxanthine) (EC 2.4.2.8), encoded by WP_027849664.1.
- 5-Phospho-alpha-D-ribose 1-diphosphate + Uracil -> Diphosphate + UMP in the cytosol. Uracil phosphoribosyltransferase (EC 2.4.2.9), encoded by WP_051168158.1.
- H2O + UMP -> Phosphate + Uridine in the cytosol. 5'-nucleotidase (UMP) (EC 3.1.3.5), encoded by WP_027847975.1.
- GTP + Uridine -> GDP + H+ + UMP in the cytosol. Uridine kinase (GTP:Uridine) (EC 2.7.1.48), no gene assigned.
- ATP + UMP <-> ADP + UDP in the cytosol. UMP kinase (EC 2.7.4.4), encoded by WP_027847949.1 or WP_027849760.1.
- ATP + CMP <-> ADP + CDP in the cytosol. Cytidylate kinase (CMP) (EC 2.7.4.25), encoded by WP_027849760.1.
- ATP + CDP <-> ADP + CTP in the cytosol. Nucleoside-diphosphate kinase (ATP:CDP) (EC 2.7.4.6), encoded by WP_027848748.1 or WP_027849294.1.
- CTP + H2O -> CDP + H+ + Phosphate in the cytosol. Nucleoside-triphosphatase (CTP) (EC 3.6.1.5), encoded by WP_027849396.1.
- CDP + Reduced thioredoxin -> DCDP + H2O + Oxidized thioredoxin in the cytosol. Ribonucleoside-diphosphate reductase (CDP) (EC 1.17.4.1), encoded by WP_027849196.1 or WP_027849223.1 or (WP_027847560.1 and WP_027847561.1) or (WP_027847560.1 and WP_027847561.1 and WP_027849196.1) or (WP_027847560.1 and WP_027847561.1 and WP_027849223.1).
- ATP + DCMP <-> ADP + DCDP in the cytosol. Cytidylate kinase (dCMP) (EC 2.7.4.25), encoded by WP_027849760.1.
- ATP + DCDP <-> ADP + DCTP in the cytosol. Nucleoside-diphosphate kinase (ATP:dCDP) (EC 2.7.4.6), encoded by WP_027848748.1 or WP_027849294.1.
- DCTP + H+ + H2O -> DUTP + Ammonium in the cytosol. DCTP deaminase (EC 3.5.4.13), encoded by WP_027848479.1.
- DUTP + H2O -> DUMP + H+ + Diphosphate in the cytosol. DUTP diphosphatase (EC 3.6.1.23), encoded by WP_036217336.1 or WP_036218366.1.
- DUMP + H2O -> Deoxyuridine + Phosphate in the cytosol. 5'-nucleotidase (dUMP) (EC 3.1.3.89), encoded by WP_027847975.1.
- ATP + Deoxyuridine -> ADP + DUMP + H+ in the cytosol. Deoxyuridine kinase (ATP:Deoxyuridine) (EC 2.7.1.21), no gene assigned.
- DUMP + 5,10-Methylenetetrahydrofolate -> 7,8-Dihydrofolate + DTMP in the cytosol. Thymidylate synthase (EC 2.1.1.45), encoded by WP_027847905.1.
- ATP + DTMP <-> ADP + DTDP in the cytosol. DTMP kinase (EC 2.7.4.9), encoded by WP_027848195.1 or WP_027849776.1.
- ATP + DTDP <-> ADP + DTTP in the cytosol. Nucleoside-diphosphate kinase (ATP:dTDP) (EC 2.7.4.6), encoded by WP_027848748.1 or WP_027849294.1.
- DTTP + H2O -> DTMP + H+ + Diphosphate in the cytosol. Nucleoside triphosphate pyrophosphorylase (dttp) (EC 3.6.1.19), encoded by WP_036218366.1.
- DTMP + H2O -> Phosphate + Thymidine in the cytosol. 5'-nucleotidase (dTMP) (EC 3.1.3.89), encoded by WP_027847975.1.
- ATP + DUMP <-> ADP + DUDP in the cytosol. Uridylate kinase (dUMP) (EC 2.7.4.9), encoded by WP_027848195.1.
- ATP + DUDP <-> ADP + DUTP in the cytosol. Nucleoside-diphosphate kinase (ATP:dUDP) (EC 2.7.4.6), encoded by WP_027848748.1 or WP_027849294.1.
- DCTP + H2O -> DCMP + H+ + Diphosphate in the cytosol. Nucleoside triphosphate pyrophosphorylase (dctp) (EC 3.6.1.65), encoded by WP_036218366.1.
- DCMP + H2O -> Deoxycytidine + Phosphate in the cytosol. 5'-nucleotidase (dCMP) (EC 3.1.3.89), encoded by WP_027847975.1.
- CTP + H2O -> CMP + H+ + Diphosphate in the cytosol. Nucleoside triphosphate pyrophosphorylase (ctp) (EC 3.6.1.8), encoded by WP_036218366.1.
- CTP + Reduced thioredoxin -> DCTP + H2O + Oxidized thioredoxin in the cytosol. Ribonucleoside triphosphate reductase  CTP (EC 1.17.4.2), encoded by WP_036218035.1.
- 2 GTP -> 2 Diphosphate + Cyclic diguanosine monophosphate in the cytosol. Diguanylate cyclase, encoded by WP_027847775.1 or WP_027848548.1 or WP_027848642.1 or WP_027848781.1 or WP_027849069.1 or WP_027849503.1 or WP_036217546.1 or WP_036217806.1 or WP_051168035.1 or WP_051168057.1 or WP_051168140.1 or WP_051168226.1 or WP_084482756.1 or WP_084482868.1.
- GTP + H+ + H2O -> Ammonium + XTP in the cytosol. GTP amine hydrolysis (spontaneous), spontaneous (no gene).
- H2O + XTP -> H+ + Diphosphate + Xanthosine 5'-phosphate in the cytosol. Nucleoside triphosphate pyrophosphorylase (xtp) (EC 3.6.1.66), encoded by WP_036218005.1.
- H2O + Xanthosine 5'-phosphate -> Phosphate + Xanthosine in the cytosol. 5'-nucleotidase (XMP) (EC 3.1.3.5), encoded by WP_027847975.1.
- GTP -> 3',5'-Cyclic GMP + Diphosphate in the cytosol. Guanylate cyclase (EC 4.6.1.2), encoded by WP_027848473.1.
- 3',5'-Cyclic GMP + H2O -> GMP + H+ in the cytosol. 3',5'-cyclic-nucleotide phosphodiesterase (EC 3.1.4.35), encoded by WP_051168298.1.
- ATP + GMP <-> ADP + GDP in the cytosol. Guanylate kinase (GMP:ATP) (EC 2.7.4.8), encoded by WP_027848281.1.
- GMP + H2O -> Guanosine + Phosphate in the cytosol. 5'-nucleotidase (GMP) (EC 3.1.3.5), encoded by WP_027847975.1.
- ATP + Guanosine -> ADP + GMP + H+ in the cytosol. Guanosine kinase (EC 2.7.1.73), no gene assigned.
- Guanosine + Phosphate <-> Guanine + Alpha-D-Ribose 1-phosphate in the cytosol. Purine-nucleoside phosphorylase (Guanosine) (EC 2.4.2.15), no gene assigned.
- Guanine + 5-Phospho-alpha-D-ribose 1-diphosphate -> GMP + Diphosphate in the cytosol. Guanine phosphoribosyltransferase (EC 2.4.2.8), encoded by WP_027849664.1.
- H2O + 5-Phosphoguanylyl(3->5)guanosine -> 2 GMP + H+ in the cytosol. Linear diguanylate phosphodiesterase, no gene assigned.
- ATP + GDP <-> ADP + GTP in the cytosol. Nucleoside-diphosphate kinase (ATP:GDP) (EC 2.7.4.6), encoded by WP_027848748.1 or WP_027849294.1.
- ATP + UDP <-> ADP + UTP in the cytosol. Nucleoside-diphosphate kinase (ATP:UDP) (EC 2.7.4.6), encoded by WP_027848748.1 or WP_027849294.1.
- H2O + UTP -> H+ + Diphosphate + UMP in the cytosol. Nucleoside triphosphate pyrophosphorylase (utp) (EC 3.6.1.8), encoded by WP_036218366.1.
- Reduced thioredoxin + UTP -> DUTP + H2O + Oxidized thioredoxin in the cytosol. Ribonucleoside triphosphate reductase  UTP (EC 1.17.4.2), encoded by WP_036218035.1.
- ATP + H+ + Nicotinate D-ribonucleotide <-> Deamino-NAD+ + Diphosphate in the cytosol. Nicotinate-nucleotide adenylyltransferase (EC 2.7.7.18), encoded by WP_027847772.1.
- CMP + H2O -> Cytidine + Phosphate in the cytosol. 5'-nucleotidase (CMP) (EC 3.1.3.91), encoded by WP_027847975.1.
- AMP + H2O -> Adenosine + Phosphate in the cytosol. 5'-nucleotidase (AMP) (EC 3.1.3.5), encoded by WP_027847975.1.
- Adenosine + ATP -> ADP + AMP + H+ in the cytosol. Adenosine kinase (EC 2.7.1.74), encoded by WP_027849294.1.
- GTP + H2O -> GDP + H+ + Phosphate in the cytosol. Nucleoside-triphosphatase (GTP) (EC 3.6.5.6), encoded by WP_027849396.1.
- GTP + H2O -> GMP + H+ + Diphosphate in the cytosol. Nucleoside triphosphate pyrophosphorylase (gtp) (EC 3.6.1.8), encoded by WP_027849511.1 or WP_036218366.1.
- ATP + H2O -> AMP + H+ + Diphosphate in the cytosol. Nucleoside triphosphate pyrophosphorylase (atp) (EC 3.6.1.8), encoded by WP_036218366.1.
- GTP + H2O -> Guanosine + Inorganic triphosphate in the cytosol. Nucleoside triphosphate tripolyhydrolase, encoded by WP_027849123.1.
- ADP + Reduced thioredoxin -> DADP + H2O + Oxidized thioredoxin in the cytosol. Ribonucleoside-diphosphate reductase (ADP) (EC 1.17.4.1), encoded by WP_027849196.1 or WP_027849223.1 or (WP_027847560.1 and WP_027847561.1) or (WP_027847560.1 and WP_027847561.1 and WP_027849196.1) or (WP_027847560.1 and WP_027847561.1 and WP_027849223.1).
- ATP + DAMP <-> ADP + DADP in the cytosol. Deoxyadenylate kinase (EC 2.7.4.3), encoded by WP_027849294.1 or WP_027849343.1.
- ATP + DADP <-> ADP + DATP in the cytosol. Nucleoside-diphosphate kinase (ATP:dADP) (EC 2.7.4.6), encoded by WP_027848748.1 or WP_027849294.1.
- DATP + H+ + H2O -> DITP + Ammonium in the cytosol. DATP amine hydrolysis (spontaneous), spontaneous (no gene).
- DITP + H2O -> DIMP + H+ + Diphosphate in the cytosol. Nucleoside triphosphate pyrophosphorylase (ditp) (EC 3.6.1.66), encoded by WP_036218005.1.
- DIMP + H2O -> Deoxyinosine + Phosphate in the cytosol. 5'-nucleotidase (dIMP), encoded by WP_027847975.1.
- DATP + H2O -> DAMP + H+ + Diphosphate in the cytosol. Nucleoside triphosphate pyrophosphorylase (datp) (EC 3.6.1.19), encoded by WP_036218366.1.
- DAMP + H2O -> Deoxyadenosine + Phosphate in the cytosol. 5'-nucleotidase (dAMP) (EC 3.1.3.89), encoded by WP_027847975.1.
- GDP + Reduced thioredoxin -> DGDP + H2O + Oxidized thioredoxin in the cytosol. Ribonucleoside-diphosphate reductase (GDP) (EC 1.17.4.1), encoded by WP_027849196.1 or WP_027849223.1 or (WP_027847560.1 and WP_027847561.1) or (WP_027847560.1 and WP_027847561.1 and WP_027849196.1) or (WP_027847560.1 and WP_027847561.1 and WP_027849223.1).
- ATP + DGMP <-> ADP + DGDP in the cytosol. Deoxyguanylate kinase (dGMP:ATP) (EC 2.7.4.8), encoded by WP_027848281.1.
- ATP + DGDP <-> ADP + DGTP in the cytosol. Nucleoside-diphosphate kinase (ATP:dGDP) (EC 2.7.4.6), encoded by WP_027848748.1 or WP_027849294.1.
- DGTP + H2O -> DGMP + H+ + Diphosphate in the cytosol. Nucleoside triphosphate pyrophosphorylase (dgtp) (EC 3.6.1.19), encoded by WP_027849511.1 or WP_036218366.1.
- DGMP + H2O -> Deoxyguanosine + Phosphate in the cytosol. 5'-nucleotidase (dGMP) (EC 3.1.3.89), encoded by WP_027847975.1.
- DGTP + H2O -> Deoxyguanosine + Inorganic triphosphate in the cytosol. Nucleoside triphosphate tripolyhydrolase (EC 3.1.5.1), encoded by WP_027849123.1.
- Reduced thioredoxin + UDP -> DUDP + H2O + Oxidized thioredoxin in the cytosol. Ribonucleoside-diphosphate reductase (UDP) (EC 1.17.4.1), encoded by WP_027849196.1 or WP_027849223.1 or (WP_027847560.1 and WP_027847561.1) or (WP_027847560.1 and WP_027847561.1 and WP_027849196.1) or (WP_027847560.1 and WP_027847561.1 and WP_027849223.1).
- ATP + Reduced thioredoxin -> DATP + H2O + Oxidized thioredoxin in the cytosol. Ribonucleoside triphosphate reductase  ATP (EC 1.17.4.2), encoded by WP_036218035.1.
- GTP + Reduced thioredoxin -> DGTP + H2O + Oxidized thioredoxin in the cytosol. Ribonucleoside triphosphate reductase  GTP (EC 1.17.4.2), encoded by WP_036218035.1.